Pathway: Pyruvate metabolism - Corynebacterium maris
KEGG pathway cmd00620
Organism: Corynebacterium maris (Prokaryotes > Bacteria > Actinomycetota > Corynebacterium)
The steps and any description are KEGG's general ones. This genome's genes are matched to them by orthology.
Class: Metabolism > Carbohydrate metabolism

Pyruvate oxidation, pyruvate => acetyl-CoA (module M00307, complete in this genome):
1) Pyruvate + Thiamin diphosphate => 2-(alpha-Hydroxyethyl)thiamine diphosphate. Pyruvate + Thiamin diphosphate <=> 2-(alpha-Hydroxyethyl)thiamine diphosphate + CO2 (R00014, EC 1.2.4.1). Catalysed by pyruvate dehydrogenase E1 component: aceE (B841_09175).
2) 2-(alpha-Hydroxyethyl)thiamine diphosphate + Enzyme N6-(lipoyl)lysine <=> [Dihydrolipoyllysine-residue acetyltransferase] S-acetyldihydrolipoyllysine + Thiamin diphosphate (R03270, EC 1.2.4.1). Catalysed by pyruvate dehydrogenase E1 component: aceE.
3) [Dihydrolipoyllysine-residue acetyltransferase] S-acetyldihydrolipoyllysine <=> Acetyl-CoA + Enzyme N6-(dihydrolipoyl)lysine. Acetyl-CoA + Enzyme N6-(dihydrolipoyl)lysine <=> CoA + [Dihydrolipoyllysine-residue acetyltransferase] S-acetyldihydrolipoyllysine (R02569, EC 2.3.1.12). Catalysed by pyruvate dehydrogenase E2 component (dihydrolipoyllysine-residue acetyltransferase): aceF (B841_08985).
* Alternative to steps 1-3: Pyruvate => Acetyl-CoA. Pyruvate + CoA + NAD+ <=> Acetyl-CoA + CO2 + NADH + H+ (R00209, EC 1.2.1.104). Catalysed by pyruvate dehydrogenase E1 component: aceE; dihydrolipoyl dehydrogenase: B841_01825; pyruvate dehydrogenase E2 component (dihydrolipoyllysine-residue acetyltransferase): aceF.
4) Enzyme N6-(dihydrolipoyl)lysine <=> Enzyme N6-(lipoyl)lysine. Enzyme N6-(dihydrolipoyl)lysine + NAD+ <=> Enzyme N6-(lipoyl)lysine + NADH + H+ (R07618, EC 1.8.1.4). Catalysed by dihydrolipoyl dehydrogenase: B841_01825.

Phosphate acetyltransferase-acetate kinase pathway, acetyl-CoA => acetate (module M00579, complete in this genome):
1) Acetyl-CoA <=> Acetyl phosphate. Acetyl-CoA + Orthophosphate <=> CoA + Acetyl phosphate (R00230, EC 2.3.1.8). Catalysed by phosphate acetyltransferase: eutD (B841_11505).
2) Acetyl phosphate <=> Acetate. ATP + Acetate <=> ADP + Acetyl phosphate (R00315, EC 2.7.2.1). Catalysed by acetate kinase: B841_11500.

CAM (Crassulacean acid metabolism), dark (module M00168, complete in this genome):
1) Phosphoenolpyruvate + CO2 => Oxaloacetate. Orthophosphate + Oxaloacetate <=> H2O + Phosphoenolpyruvate + CO2 (R00345, EC 4.1.1.31). Catalysed by phosphoenolpyruvate carboxylase: B841_01370.
2) Oxaloacetate <=> (S)-Malate. (S)-Malate + NAD+ <=> Oxaloacetate + NADH + H+ (R00342, EC 1.1.1.37). Catalysed by malate dehydrogenase: B841_10120.

Further reactions:
* Phosphoenolpyruvate => Pyruvate. ATP + Pyruvate <=> ADP + Phosphoenolpyruvate (R00200, EC 2.7.1.40). Catalysed by pyruvate kinase: B841_08440, B841_12135.
* Acetyl phosphate => Acetate. Acetyl phosphate + H2O <=> Acetate + Orthophosphate (R00317, EC 3.6.1.7). Catalysed by acylphosphatase: B841_08355.
* Acetyl-CoA => Acetoacetyl-CoA. 2 Acetyl-CoA <=> CoA + Acetoacetyl-CoA (R00238, EC 2.3.1.9). Catalysed by acetyl-CoA C-acetyltransferase: B841_00385, B841_00720, B841_01960, B841_10155.
* Acetyl-CoA => (S)-Malate. (S)-Malate + CoA <=> Acetyl-CoA + H2O + Glyoxylate (R00472, EC 2.3.3.9). Catalysed by malate synthase: B841_03165.
* (S)-Malate <=> Pyruvate. (S)-Malate + NAD+ <=> Pyruvate + CO2 + NADH + H+ (R00214, EC 1.1.1.38). Catalysed by malate dehydrogenase (oxaloacetate-decarboxylating): B841_01390.
* Pyruvate => Oxaloacetate. ATP + Pyruvate + HCO3- <=> ADP + Orthophosphate + Oxaloacetate (R00344, EC 6.4.1.1). Catalysed by pyruvate carboxylase: B841_03205.
* Pyruvate => Acetate. Pyruvate + Ubiquinone + H2O <=> Acetate + Ubiquinol + CO2 (R03145, EC 1.2.5.1). Catalysed by pyruvate dehydrogenase (quinone): B841_05135.
* Acetate <=> Acetyl-CoA. Succinyl-CoA + Acetate <=> Acetyl-CoA + Succinate (R10343, EC 2.8.3.18). Catalysed by succinyl-CoA:acetate CoA-transferase: B841_02270, B841_10845.
* Acetyl-CoA => Malonyl-CoA. ATP + Acetyl-CoA + HCO3- <=> ADP + Orthophosphate + Malonyl-CoA (R00742, EC 6.4.1.2). Catalysed by acetyl-CoA/propionyl-CoA/long-chain acyl-CoA carboxylase, biotin carboxylase, biotin carboxyl carrier protein: B841_03210.
* Acetyl-CoA => alpha-Isopropylmalate. alpha-Isopropylmalate + CoA <=> Acetyl-CoA + 3-Methyl-2-oxobutanoic acid + H2O (R01213, EC 2.3.3.13). Catalysed by 2-isopropylmalate synthase: B841_01435.
* Phosphoenolpyruvate => Pyruvate. Nucleoside triphosphate + Pyruvate <=> NDP + Phosphoenolpyruvate (R02320, EC 2.7.1.40). Catalysed by pyruvate kinase: B841_08440, B841_12135.
* Oxaloacetate <=> Phosphoenolpyruvate. GTP + Oxaloacetate <=> GDP + Phosphoenolpyruvate + CO2 (R00431, EC 4.1.1.32). Catalysed by phosphoenolpyruvate carboxykinase (GTP): B841_11915.
* Oxaloacetate <=> Phosphoenolpyruvate. ITP + Oxaloacetate <=> IDP + Phosphoenolpyruvate + CO2 (R00726, EC 4.1.1.32). Catalysed by phosphoenolpyruvate carboxykinase (GTP): B841_11915.
* (S)-Malate <=> Fumarate. (S)-Malate <=> Fumarate + H2O (R01082, EC 4.2.1.2). Catalysed by fumarate hydratase, class II: fumC (B841_04610).
* (S)-Malate <=> Oxaloacetate. (S)-Malate + FAD <=> Oxaloacetate + FADH2 (R01257, EC 1.1.5.4). Catalysed by malate dehydrogenase (quinone): B841_08075.
* Ethanol <=> Acetaldehyde. Ethanol + NADP+ <=> Acetaldehyde + NADPH + H+ (R00746, EC 1.1.1.2). Catalysed by alcohol dehydrogenase (NADP+): B841_00965.
* Acetaldehyde <=> Acetate. Acetaldehyde + NAD+ + H2O <=> Acetate + NADH + H+ (R00710, EC 1.2.1.3). Catalysed by aldehyde dehydrogenase (NAD+): B841_09460, B841_12580.
* Acetaldehyde <=> Acetate. Acetaldehyde + NADP+ + H2O <=> Acetate + NADPH + H+ (R00711, EC 1.2.1.-). Catalysed by aldehyde dehydrogenase: B841_06270.
* Ethanol <=> Acetaldehyde. Ethanol + NAD+ <=> Acetaldehyde + NADH + H+ (R00754, EC 1.1.1.1). Catalysed by alcohol dehydrogenase, propanol-preferring: B841_00520.
* (R)-S-Lactoylglutathione => (R)-Lactate. (R)-S-Lactoylglutathione + H2O <=> Glutathione + (R)-Lactate (R01736, EC 3.1.2.6). Catalysed by hydroxyacylglutathione hydrolase: B841_07350.

Modules complete in this genome:
* Phosphate acetyltransferase-acetate kinase pathway, acetyl-CoA => acetate (M00579)
* CAM (Crassulacean acid metabolism), dark (M00168)
* Pyruvate oxidation, pyruvate => acetyl-CoA (M00307)
